One subsystem of EMBL GEMs Thioclava atlantica 13D2W 2, a genome-scale metabolic model of Thioclava atlantica 13D2W 2: 21 reactions and 26 genes.
The model file names no subsystems; reactions are grouped by the subsystem or pathway that their identifiers have in BiGG, VMH, KEGG or MetaCyc, so a group may be only a fragment of its pathway.

reaction | equation | compartment | EC | gene rule | PMID
3-deoxy-D-arabino-heptulosonate 7-phosphate synthetase | D-Erythrose 4-phosphate + H2O + Phosphoenolpyruvate → 2-Dehydro-3-deoxy-D-arabino-heptonate 7-phosphate + Phosphate | cytosol | 2.5.1.54 | WP_038145251.1 | -
3-dehydroquinate synthase | 2-Dehydro-3-deoxy-D-arabino-heptonate 7-phosphate → 3-Dehydroquinate + Phosphate | cytosol | 4.2.3.4 | WP_038145291.1 | -
3-dehydroquinate dehydratase, irreversible | 3-Dehydroquinate → 3-Dehydroshikimate + H2O | cytosol | 4.2.1.10 | WP_038147758.1 | -
Shikimate dehydrogenase | 3-Dehydroshikimate + H+ + NADPH ⇌ NADP+ + Shikimate | cytosol | 1.1.1.282 | WP_038145686.1 | -
Shikimate kinase | ATP + Shikimate → ADP + H+ + Shikimate 5-phosphate | cytosol | 2.7.1.71 | WP_081874909.1 | -
3-phosphoshikimate 1-carboxyvinyltransferase | Phosphoenolpyruvate + Shikimate 5-phosphate ⇌ 5-O-(1-Carboxyvinyl)-3-phosphoshikimate + Phosphate | cytosol | 2.5.1.19 | WP_038146924.1 | -
Chorismate synthase | 5-O-(1-Carboxyvinyl)-3-phosphoshikimate → Chorismate + Phosphate | cytosol | 4.2.3.5 | WP_038142803.1 | -
Anthranilate synthase | Chorismate + L-Glutamine → Anthranilate + L-Glutamate + H+ + Pyruvate | cytosol | 4.1.3.27 | WP_038147895.1 or (WP_038148395.1 and WP_038148397.1) | -
Anthranilate phosphoribosyltransferase | Anthranilate + 5-Phospho-alpha-D-ribose 1-diphosphate → Diphosphate + N-(5-Phospho-D-ribosyl)anthranilate | cytosol | 2.4.2.18 | WP_038148394.1 | -
Phosphoribosylanthranilate isomerase (irreversible) | N-(5-Phospho-D-ribosyl)anthranilate → 1-(2-Carboxyphenylamino)-1-deoxy-D-ribulose 5-phosphate | cytosol | 5.3.1.24 | WP_051855969.1 | -
Indole-3-glycerol-phosphate synthase | 1-(2-Carboxyphenylamino)-1-deoxy-D-ribulose 5-phosphate + H+ → C'-(3-Indolyl)-glycerol 3-phosphate + CO2 + H2O | cytosol | 4.1.1.48 | WP_038148392.1 | -
Tryptophan synthase (indoleglycerol phosphate) | C'-(3-Indolyl)-glycerol 3-phosphate + L-Serine → Glyceraldehyde 3-phosphate + H2O + L-Tryptophan | cytosol | 4.2.1.20 | WP_038142546.1 and WP_038146933.1 | -
Tryptophan synthase (indoleglycerol phosphate) | C'-(3-Indolyl)-glycerol 3-phosphate → Glyceraldehyde 3-phosphate + Indole | cytosol | 4.2.1.20 | WP_038142546.1 | -
Tryptophan synthase (indole) | Indole + L-Serine → H2O + L-Tryptophan | cytosol | 4.2.1.20 | WP_038146933.1 | -
Phenylalanine transaminase | 2-Oxoglutarate + L-Phenylalanine ⇌ L-Glutamate + Phenylpyruvate | cytosol | 2.6.1.9 | WP_038142823.1 or WP_038143922.1 or WP_038145038.1 or WP_038145196.1 or WP_038147669.1 or WP_038148399.1 or WP_038148886.1 | -
Tyrosine transaminase | 2-Oxoglutarate + L-Tyrosine ⇌ 3-(4-Hydroxyphenyl)pyruvate + L-Glutamate | cytosol | 2.6.1.1, 2.6.1.5, 2.6.1.57 | WP_038143922.1 or WP_038147669.1 or WP_038148399.1 or WP_038148886.1 | -
Indolepyruvate ferredoxin oxidoreductase (phenylpyvurate) | CoA + Phenylpyruvate + Ferredoxin (oxidized form 4:2) ⇌ CO2 + H+ + Phenylacetyl-CoA + Ferredoxin (reduced form 4:2) | cytosol | - | - | -
Indolepyruvate ferredoxin oxidoreductase | CoA + Indolepyruvate + Ferredoxin (oxidized form 4:2) ⇌ CO2 + H+ + Ferredoxin (reduced form 4:2) + S-2-(indol-3-yl)acetyl-CoA | cytosol | - | - | -
Chorismate mutase | Chorismate → Prephenate | cytosol | 5.4.99.5 | WP_038144816.1 or WP_038144956.1 | -
Prephenate dehydrogenase | NAD+ + Prephenate → 3-(4-Hydroxyphenyl)pyruvate + CO2 + NADH | cytosol | 1.3.1.12 | WP_038143921.1 or WP_038144816.1 or WP_038144956.1 or WP_038146924.1 | -
Prephenate dehydratase | H+ + Prephenate → CO2 + H2O + Phenylpyruvate | cytosol | 4.2.1.91 | WP_038144156.1 | -

Subsystem: Tyrosine, Tryptophan, and Phenylalanine Metabolism